# beta-Alanine metabolism - Tetragenococcus halophilus NBRC 12172
KEGG pathway thl00410
Organism: Tetragenococcus halophilus NBRC 12172 (Prokaryotes > Bacteria > Bacilli > Tetragenococcus)
Derived from the reference map by orthology, which does not show that the pathway is active here.
Class: Metabolism > Metabolism of other amino acids

[Reactions]
* 5,6-Dihydrouracil <=> 3-Ureidopropionate. 5,6-Dihydrouracil + H2O <=> 3-Ureidopropionate (R02269, EC 3.5.2.2). Catalysed by dihydropyrimidinase: dht (TEH_06290).
* 3-Aminopropanal => beta-Alanine. 3-Aminopropanal + NAD+ + H2O <=> beta-Alanine + NADH + H+ (R00904, EC 1.2.1.3). Catalysed by aldehyde dehydrogenase (NAD+): TEH_14240.
* 4-Aminobutyraldehyde => 4-Aminobutanoate. 4-Aminobutyraldehyde + NAD+ + H2O <=> 4-Aminobutanoate + NADH + H+ (R02549, EC 1.2.1.3). Catalysed by aldehyde dehydrogenase (NAD+): TEH_14240.
